One subsystem of EMBL GEMs Knoellia subterranea KCTC 19937, a genome-scale metabolic model of Knoellia subterranea KCTC 19937: 10 reactions and 13 genes.
The model file names no subsystems; reactions are grouped by the subsystem or pathway that their identifiers have in BiGG, VMH, KEGG or MetaCyc, so a group may be only a fragment of its pathway.

1. D-serine dehydrogenase
   NADP+ + D-Serine ⇌ 2-Aminomalonate semialdehyde + H+ + NADPH  (cytosol)
   Genes: WP_035906461.1

2. L-serine dehydrogenase, EC 1.1.1.276
   NADP+ + L-Serine ⇌ 2-Aminomalonate semialdehyde + H+ + NADPH  (cytosol)
   Genes: WP_035904271.1 or WP_035906461.1

3. Glycerate kinase, EC 2.7.1.31
   ATP + (R)-Glycerate → D-Glycerate 2-phosphate + ADP + H+  (cytosol)
   Genes: WP_035902828.1

4. Phosphoglycerate dehydrogenase, EC 1.1.1.95
   3-Phospho-D-glycerate + NAD+ → 3-Phosphohydroxypyruvate + H+ + NADH  (cytosol)
   Genes: WP_035905948.1 or WP_035905957.1

5. Phosphoserine transaminase, EC 2.6.1.52
   3-Phosphohydroxypyruvate + L-Glutamate → 2-Oxoglutarate + O-Phospho-L-serine  (cytosol)
   Genes: WP_035906574.1

6. Phosphoserine phosphatase (L-serine), EC 3.1.3.3
   H2O + O-Phospho-L-serine → Phosphate + L-Serine  (cytosol)
   Genes: WP_035903122.1 or WP_035904471.1

7. Glycine hydroxymethyltransferase, reversible, EC 2.1.2.1
   L-Serine + 5,6,7,8-Tetrahydrofolate ⇌ Glycine + H2O + 5,10-Methylenetetrahydrofolate  (cytosol)
   Genes: WP_035902274.1

8. Glycine C-acetyltransferase, EC 2.3.1.37
   Acetyl-CoA + Glycine ⇌ L-2-Amino-3-oxobutanoate + CoA  (cytosol)
   Genes: WP_035903597.1

9. L-serine deaminase, EC 4.3.1.19
   L-Serine → Ammonium + Pyruvate  (cytosol)
   Genes: WP_035903814.1 or WP_035904720.1

10. L-threonine dehydrogenase, EC 1.1.1.103
   NAD+ + L-Threonine → L-2-Amino-3-oxobutanoate + H+ + NADH  (cytosol)
   Genes: WP_035903937.1

Subsystem: Glycine and Serine Metabolism